D-alanine biosynthesis in Pontibacter arcticus

Class: Amino-acid biosynthesis. Proteins placed by automatic annotation (unreviewed entries).

Sub-pathway: D-alanine from L-alanine
Step 1 of 1: alanine racemase (EC 5.1.1.1). Genes: DP923_15675 (A0A364RB67), alr (DP923_08085, A0A364RFY3)
  L-alanine = D-alanine [RHEA:20249]
